# Cysteine and methionine metabolism - Luteibacter aegosomaticola
KEGG pathway laes00270
Organism: Luteibacter aegosomaticola (Prokaryotes > Bacteria > other Gammaproteobacteria > Luteibacter)
The steps and any description are KEGG's general ones. This genome's genes are matched to them by orthology.
Class: Metabolism > Amino acid metabolism

Cysteine and methionine are sulfur-containing amino acids. Cysteine is synthesized from serine through different pathways in different organism groups. In bacteria and plants, cysteine is converted from serine (via acetylserine) by transfer of hydrogen sulfide. In animals, methionine-derived homocysteine is used as sulfur source and its condensation product with serine (cystathionine) is converted to cysteine. Cysteine is metabolized to pyruvate in multiple routes. Methionine is an essential amino acid, which animals cannot synthesize. In bacteria and plants, methionine is synthesized from aspartate. S-Adenosylmethionine (SAM), synthesized from methionine and ATP, is a methyl group donor in many important transfer reactions including DNA methylation for regulation of gene expression. SAM may also be used to regenerate methionine in the methionine salvage pathway.

Methionine salvage pathway (module M00034, complete in this genome):
(1) L-Methionine => S-Adenosyl-L-methionine. Orthophosphate + Diphosphate + S-Adenosyl-L-methionine <=> ATP + L-Methionine + H2O (R00177, EC 2.5.1.6). Catalysed by S-adenosylmethionine synthetase: metK (L2Y96_03815).
(2) S-Adenosyl-L-methionine => S-Adenosylmethioninamine. S-Adenosyl-L-methionine + H+ <=> S-Adenosylmethioninamine + CO2 (R00178, EC 4.1.1.50). Catalysed by S-adenosylmethionine decarboxylase: speD (L2Y96_02755).
(3) S-Adenosylmethioninamine => 5'-Methylthioadenosine. S-Adenosylmethioninamine + Putrescine <=> 5'-Methylthioadenosine + Spermidine (R01920, EC 2.5.1.16). Catalysed by spermidine synthase: speE (L2Y96_21655).
(4) 5'-Methylthioadenosine => 5-Methylthio-D-ribose. Reaction R01401. No gene is listed for this step.
(5) 5-Methylthio-D-ribose => S-Methyl-5-thio-D-ribose 1-phosphate. Reaction R04143. No gene is listed for this step.
  Alternative to steps 4-5: 5'-Methylthioadenosine => S-Methyl-5-thio-D-ribose 1-phosphate. 5'-Methylthioadenosine + Orthophosphate <=> Adenine + S-Methyl-5-thio-D-ribose 1-phosphate (R01402, EC 2.4.2.28). Catalysed by purine-nucleoside/S-methyl-5'-thioadenosine phosphorylase / adenosine deaminase: pgeF (L2Y96_18375).
(6) S-Methyl-5-thio-D-ribose 1-phosphate <=> S-Methyl-5-thio-D-ribulose 1-phosphate (R04420, EC 5.3.1.23). Catalysed by methylthioribose-1-phosphate isomerase: mtnA (L2Y96_14105).
(7) S-Methyl-5-thio-D-ribulose 1-phosphate => 2,3-Diketo-5-methylthiopentyl-1-phosphate. S-Methyl-5-thio-D-ribulose 1-phosphate <=> 2,3-Diketo-5-methylthiopentyl-1-phosphate + H2O (R07392, EC 4.2.1.109). Catalysed by methylthioribulose-1-phosphate dehydratase: L2Y96_11130.
(8) 2,3-Diketo-5-methylthiopentyl-1-phosphate => 2-Hydroxy-3-keto-5-methylthiopentenyl-1-phosphate. Reaction R07393. No gene is listed for this step.
(9) 2-Hydroxy-3-keto-5-methylthiopentenyl-1-phosphate => 1,2-Dihydroxy-5-(methylthio)pent-1-en-3-one. 2-Hydroxy-3-keto-5-methylthiopentenyl-1-phosphate + H2O <=> 1,2-Dihydroxy-5-(methylthio)pent-1-en-3-one + Orthophosphate (R07394, EC 3.1.3.87). Catalysed by 2-hydroxy-3-keto-5-methylthiopentenyl-1-phosphate phosphatase: L2Y96_17275.
  Alternative to steps 8-9: 2,3-Diketo-5-methylthiopentyl-1-phosphate => 1,2-Dihydroxy-5-(methylthio)pent-1-en-3-one. 2,3-Diketo-5-methylthiopentyl-1-phosphate + H2O <=> 1,2-Dihydroxy-5-(methylthio)pent-1-en-3-one + Orthophosphate (R07395, EC 3.1.3.77). Catalysed by enolase-phosphatase E1: mtnC (L2Y96_11140).
(10) 1,2-Dihydroxy-5-(methylthio)pent-1-en-3-one => 4-Methylthio-2-oxobutanoic acid. 1,2-Dihydroxy-5-(methylthio)pent-1-en-3-one + Oxygen <=> 4-Methylthio-2-oxobutanoic acid + Formate (R07364, EC 1.13.11.54). Catalysed by 1,2-dihydroxy-3-keto-5-methylthiopentene dioxygenase: L2Y96_11135.
(11) 4-Methylthio-2-oxobutanoic acid => L-Methionine. 4-Methylthio-2-oxobutanoic acid + L-Glutamate <=> L-Methionine + 2-Oxoglutarate (R07396, EC 2.6.1.57). Catalysed by aromatic-amino-acid transaminase: L2Y96_01945.

Cysteine biosynthesis, serine => cysteine (module M00021, complete in this genome):
(1) L-Serine <=> O-Acetyl-L-serine. L-Serine + Acetyl-CoA <=> O-Acetyl-L-serine + CoA (R00586, EC 2.3.1.30). Catalysed by serine O-acetyltransferase: L2Y96_11710.
(2) O-Acetyl-L-serine + Hydrogen sulfide => L-Cysteine. O-Acetyl-L-serine + Hydrogen sulfide <=> L-Cysteine + Acetate (R00897, EC 2.5.1.47). Catalysed by cysteine synthase: L2Y96_17200, cysK (L2Y96_20090).

Cysteine biosynthesis, homocysteine + serine => cysteine (module M00338, complete in this genome):
(1) L-Serine + L-Homocysteine => L-Cystathionine. L-Serine + L-Homocysteine <=> L-Cystathionine + H2O (R01290, EC 4.2.1.22). Catalysed by cystathionine beta-synthase: L2Y96_04765.
(2) L-Cystathionine <=> L-Cysteine. L-Cystathionine + H2O <=> L-Cysteine + Ammonia + 2-Oxobutanoate (R01001, EC 4.4.1.1). Catalysed by cystathionine gamma-lyase: L2Y96_04805.

Methionine biosynthesis, aspartate => homoserine => methionine (module M00017, partly present):
(1) L-Aspartate => 4-Phospho-L-aspartate. ATP + L-Aspartate <=> ADP + 4-Phospho-L-aspartate (R00480, EC 2.7.2.4). Catalysed by bifunctional diaminopimelate decarboxylase / aspartate kinase: L2Y96_17500.
(2) 4-Phospho-L-aspartate => L-Aspartate 4-semialdehyde. L-Aspartate 4-semialdehyde + Orthophosphate + NADP+ <=> 4-Phospho-L-aspartate + NADPH + H+ (R02291, EC 1.2.1.11). Catalysed by aspartate-semialdehyde dehydrogenase: L2Y96_08660.
(3) L-Aspartate 4-semialdehyde <=> L-Homoserine. L-Homoserine + NAD+ <=> L-Aspartate 4-semialdehyde + NADH + H+ (R01773, EC 1.1.1.3). Catalysed by homoserine dehydrogenase: L2Y96_17185. Alternatively: L-Homoserine + NADP+ <=> L-Aspartate 4-semialdehyde + NADPH + H+ (R01775, EC 1.1.1.3). Catalysed by homoserine dehydrogenase: L2Y96_17185.
(4) L-Homoserine <=> O-Succinyl-L-homoserine. Succinyl-CoA + L-Homoserine <=> CoA + O-Succinyl-L-homoserine (R01777, EC 2.3.1.46). Catalysed by homoserine O-acetyltransferase/O-succinyltransferase: L2Y96_09620, L2Y96_17195.
(5) O-Succinyl-L-homoserine => L-Cystathionine. O-Succinyl-L-homoserine + L-Cysteine <=> L-Cystathionine + Succinate (R03260, EC 2.5.1.48). Catalysed by cystathionine gamma-synthase: metB (L2Y96_17190).
(6) From the product of step 3: L-Homoserine => O-Phospho-L-homoserine. ATP + L-Homoserine <=> ADP + O-Phospho-L-homoserine (R01771, EC 2.7.1.39). Catalysed by homoserine kinase: L2Y96_21255.
(7) O-Phospho-L-homoserine => L-Cystathionine. Reaction R13363. No gene is listed for this step.
(8) L-Cystathionine => L-Homocysteine. Reaction R01286. No gene is listed for this step.
(9) L-Homocysteine => L-Methionine. 5-Methyltetrahydrofolate + L-Homocysteine <=> Tetrahydrofolate + L-Methionine (R00946, EC 2.1.1.13). Catalysed by 5-methyltetrahydrofolate--homocysteine methyltransferase: L2Y96_15920. Alternatively: 5-Methyltetrahydropteroyltri-L-glutamate + L-Homocysteine <=> Tetrahydropteroyltri-L-glutamate + L-Methionine (R04405, EC 2.1.1.14). Catalysed by 5-methyltetrahydropteroyltriglutamate--homocysteine methyltransferase: L2Y96_01855.

Further reactions:
  S-Adenosyl-L-homocysteine => L-Homocysteine. S-Adenosyl-L-homocysteine + H2O <=> Adenosine + L-Homocysteine (R00192, EC 3.13.2.1). Catalysed by adenosylhomocysteinase: ahcY (L2Y96_03755).
  5'-Methylthioadenosine => 5'-S-Methyl-5'-thioinosine. 5'-Methylthioadenosine + H2O <=> 5'-S-Methyl-5'-thioinosine + Ammonia (R09660, EC 3.5.4.31). Catalysed by 5-methylthioadenosine/S-adenosylhomocysteine deaminase: L2Y96_15350.
  5'-S-Methyl-5'-thioinosine => S-Methyl-5-thio-D-ribose 1-phosphate. 5'-S-Methyl-5'-thioinosine + Orthophosphate <=> Hypoxanthine + S-Methyl-5-thio-D-ribose 1-phosphate (R09668, EC 2.4.2.44). Catalysed by 5'-methylthioinosine phosphorylase: L2Y96_09350.
  1,2-Dihydroxy-5-(methylthio)pent-1-en-3-one => 3-(Methylthio)propanoate. 1,2-Dihydroxy-5-(methylthio)pent-1-en-3-one + Oxygen <=> 3-(Methylthio)propanoate + Formate + CO (R07363, EC 1.13.11.53). Catalysed by 1,2-dihydroxy-3-keto-5-methylthiopentene dioxygenase: L2Y96_11135.
  S-Inosyl-L-homocysteine => S-Adenosyl-L-homocysteine. S-Adenosyl-L-homocysteine + H2O <=> S-Inosyl-L-homocysteine + Ammonia (R00193, EC 3.5.4.28). Catalysed by 5-methylthioadenosine/S-adenosylhomocysteine deaminase: L2Y96_15350.
  L-Homoserine => O-Acetyl-L-homoserine. Acetyl-CoA + L-Homoserine <=> CoA + O-Acetyl-L-homoserine (R01776, EC 2.3.1.31). Catalysed by homoserine O-acetyltransferase/O-succinyltransferase: L2Y96_09620, L2Y96_17195.
  O-Acetyl-L-homoserine => L-Homocysteine. O-Acetyl-L-homoserine + Thiosulfate + Thioredoxin + H+ <=> L-Homocysteine + Sulfite + Thioredoxin disulfide + Acetate (R02026). Catalysed by cystathionine gamma-synthase: metB.
  O-Acetyl-L-homoserine => L-Cystathionine. O-Acetyl-L-homoserine + L-Cysteine <=> L-Cystathionine + Acetate (R03217, EC 2.5.1.48). Catalysed by cystathionine gamma-synthase: metB.
  O-Succinyl-L-homoserine => 2-Oxobutanoate. O-Succinyl-L-homoserine + H2O <=> 2-Oxobutanoate + Succinate + Ammonia (R00999, EC 2.5.1.48). Catalysed by cystathionine gamma-synthase: metB.
  2-Oxobutanoate <=> (S)-2-Aminobutanoate. (S)-2-Aminobutanoate + 2-Oxoglutarate <=> 2-Oxobutanoate + L-Glutamate (R10991, EC 2.6.1.42). Catalysed by branched-chain amino acid aminotransferase: L2Y96_21320, L2Y96_03735.
  (S)-2-Aminobutanoate => gamma-L-Glutamyl-L-2-aminobutyrate. ATP + L-Glutamate + (S)-2-Aminobutanoate <=> ADP + Orthophosphate + gamma-L-Glutamyl-L-2-aminobutyrate (R10993, EC 6.3.2.2). Catalysed by glutamate---cysteine ligase: L2Y96_02170.
  gamma-L-Glutamyl-L-2-aminobutyrate => Ophthalmate. ATP + gamma-L-Glutamyl-L-2-aminobutyrate + Glycine <=> ADP + Orthophosphate + Ophthalmate (R10994, EC 6.3.2.3). Catalysed by glutathione synthase: gshB (L2Y96_16415).
  O-Succinyl-L-homoserine => L-Homocysteine. O-Succinyl-L-homoserine + Hydrogen sulfide <=> L-Homocysteine + Succinate (R01288, EC 2.5.1.48). Catalysed by cystathionine gamma-synthase: metB.
  L-Cysteine <=> Pyruvate. L-Cysteine + H2O <=> Hydrogen sulfide + Pyruvate + Ammonia (R00782, EC 4.4.1.1). Catalysed by cystathionine gamma-lyase: L2Y96_04805.
  3-Sulfino-L-alanine => 3-Sulfinylpyruvate. 3-Sulfino-L-alanine + 2-Oxoglutarate <=> 3-Sulfinylpyruvate + L-Glutamate (R02619, EC 2.6.1.1). Catalysed by aspartate aminotransferase: L2Y96_08950.
  Mercaptopyruvate => Pyruvate. Mercaptopyruvate + Thioredoxin <=> Hydrogen sulfide + Pyruvate + Thioredoxin disulfide (R03105, EC 2.8.1.2). Catalysed by thiosulfate/3-mercaptopyruvate sulfurtransferase: L2Y96_05825.
  L-Cysteine <=> Mercaptopyruvate. L-Cysteine + 2-Oxoglutarate <=> Mercaptopyruvate + Glutamate (R00896, EC 2.6.1.1). Catalysed by aspartate aminotransferase: L2Y96_08950.
  L-Cysteate <=> 3-Sulfopyruvate. L-Cysteate + 2-Oxoglutarate <=> 3-Sulfopyruvate + L-Glutamate (R02433, EC 2.6.1.1). Catalysed by aspartate aminotransferase: L2Y96_08950.
  L-Cystine => Thiocysteine. L-Cystine + H2O <=> Pyruvate + Ammonia + Thiocysteine (R02408, EC 4.4.1.1). Catalysed by cystathionine gamma-lyase: L2Y96_04805.
  L-Serine => Dehydroalanine. L-Serine <=> Dehydroalanine + H2O (R00590, EC 4.3.1.17). Catalysed by L-serine dehydratase: L2Y96_17170.
  O-Phospho-L-serine <=> 3-Phosphonooxypyruvate. O-Phospho-L-serine + 2-Oxoglutarate <=> 3-Phosphonooxypyruvate + L-Glutamate (R04173, EC 2.6.1.52). Catalysed by phosphoserine aminotransferase: serC (L2Y96_07650).
  3-Phosphonooxypyruvate <=> 3-Phospho-D-glycerate. 3-Phospho-D-glycerate + NAD+ <=> 3-Phosphonooxypyruvate + NADH + H+ (R01513, EC 1.1.1.95). Catalysed by D-3-phosphoglycerate dehydrogenase / 2-oxoglutarate reductase: serA (L2Y96_07010).
  O-Phospho-L-serine => L-Cysteine. O-Phospho-L-serine + Hydrogen sulfide <=> L-Cysteine + Orthophosphate (R07274, EC 2.5.1.47). Catalysed by cysteine synthase: L2Y96_17200, cysK.
  L-Methionine S-oxide => L-Methionine. L-Methionine + Thioredoxin disulfide + H2O <=> L-Methionine S-oxide + Thioredoxin (R02025, EC 1.8.4.14). Catalysed by L-methionine (R)-S-oxide reductase: L2Y96_20365.
  (2R)-3-Sulfolactate <=> 3-Sulfopyruvate. (2R)-3-Sulfolactate + NAD+ <=> 3-Sulfopyruvate + NADH + H+ (R07136, EC 1.1.1.37). Catalysed by malate dehydrogenase: L2Y96_08955.

Compounds on the reference map, across all species:
S-Adenosyl-L-methionine; S-Adenosyl-L-homocysteine; Pyruvate; L-Alanine; L-Aspartate; Glutathione; Sulfate; L-Serine; L-Methionine; Sulfite; L-Cysteine; 2-Oxobutanoate; L-Homocysteine; 5'-Methylthioadenosine; 3-Phospho-D-glycerate; L-Homoserine; Hydrogen sulfide; Methanethiol; L-Aspartate 4-semialdehyde; L-Cystine; L-Cysteate; 3-Sulfino-L-alanine; D-Cysteine; Mercaptopyruvate; O-Acetyl-L-serine; O-Phospho-L-serine; O-Acetyl-L-homoserine; O-Succinyl-L-homoserine; S-Adenosylmethioninamine; 4-Methylthio-2-oxobutanoic acid; 1-Aminocyclopropane-1-carboxylate; L-Homocystine; Thiocysteine; Dehydroalanine; L-Cystathionine; (S)-2-Aminobutanoate; L-Methionine S-oxide; 4-Phospho-L-aspartate; 5-Methylthio-D-ribose; N-Formylmethionine; 3-Phosphonooxypyruvate; S-Inosyl-L-homocysteine; S-Ribosyl-L-homocysteine; S-Methyl-5-thio-D-ribose 1-phosphate; S-Methyl-5-thio-D-ribulose 1-phosphate; Nicotianamine; Aminoacyl-L-methionine; S-Glutathionyl-L-cysteine; 3-Sulfinylpyruvate; 3-Sulfopyruvate; 3-Mercaptolactate; S-Sulfo-L-cysteine; Ethylene; 3-(Methylthio)propanoate; Sulfur dioxide; 1-Deoxy-D-xylulose 5-phosphate; HSO3-; (S)-3-Sulfolactate; (2R)-3-Sulfolactate; 1,2-Dihydroxy-5-(methylthio)pent-1-en-3-one; 2,3-Diketo-5-methylthiopentyl-1-phosphate; 2-Hydroxy-3-keto-5-methylthiopentenyl-1-phosphate; N-Acyl-L-homoserine lactone; 5'-S-Methyl-5'-thioinosine; gamma-L-Glutamyl-L-2-aminobutyrate; Ophthalmate; S-Methyl-1-thio-D-xylulose 5-phosphate

Modules complete in this genome:
  Cysteine biosynthesis, serine => cysteine (M00021)
  Methionine salvage pathway (M00034)
  Cysteine biosynthesis, homocysteine + serine => cysteine (M00338)

Related pathways:
  Glycolysis / Gluconeogenesis; Alanine, aspartate and glutamate metabolism; Glycine, serine and threonine metabolism; Valine, leucine and isoleucine biosynthesis; Taurine and hypotaurine metabolism; Glutathione metabolism; Pyruvate metabolism; Propanoate metabolism; Pantothenate and CoA biosynthesis; Terpenoid backbone biosynthesis; Sulfur metabolism
